Glycerophospholipid metabolism - Danio aesculapii (panther danio)
KEGG pathway daes00564
Organism: Danio aesculapii (panther danio) (Eukaryotes > Animals > Fishes > Cypriniformes)
Derived from the reference map by orthology, which does not show that the pathway is active here.
Only part of this genome's gene assignments is listed here.
Class: Metabolism > Lipid metabolism

Phosphatidylcholine (PC) biosynthesis, choline => PC (module M00090, complete in this genome)
1) Choline => Choline phosphate. ATP + Choline <=> ADP + Choline phosphate (R01021, EC 2.7.1.32). Catalysed by choline/ethanolamine kinase: chka (130245300), chkb (130245923), 130246042.
2) Choline phosphate => CDP-choline. CTP + Choline phosphate <=> Diphosphate + CDP-choline (R01890, EC 2.7.7.15). Catalysed by choline-phosphate cytidylyltransferase: pcyt1ba (130218840), pcyt1aa (130240251), pcyt1ab (130245297).
3) CDP-choline => Phosphatidylcholine. CDP-choline + 1,2-Diacyl-sn-glycerol <=> CMP + Phosphatidylcholine (R01321, EC 2.7.8.2). Catalysed by choline/ethanolamine phosphotransferase: cept1b (130216448), cept1a (130234143).

Phosphatidylethanolamine (PE) biosynthesis, ethanolamine => PE (module M00092, complete in this genome)
1) Ethanolamine => Ethanolamine phosphate. ATP + Ethanolamine <=> ADP + Ethanolamine phosphate (R01468, EC 2.7.1.82). Catalysed by ethanolamine kinase: etnk2 (130237718); choline/ethanolamine kinase: chka, chkb, 130246042.
2) Ethanolamine phosphate => CDP-ethanolamine. CTP + Ethanolamine phosphate <=> Diphosphate + CDP-ethanolamine (R02038, EC 2.7.7.14). Catalysed by ethanolamine-phosphate cytidylyltransferase: pcyt2 (130215911).
3) CDP-ethanolamine => Phosphatidylethanolamine. CDP-ethanolamine + 1,2-Diacyl-sn-glycerol <=> CMP + Phosphatidylethanolamine (R02057, EC 2.7.8.1). Catalysed by choline/ethanolamine phosphotransferase: cept1b, cept1a.

Further reactions
* Phosphatidylserine => Phosphatidylethanolamine. Phosphatidylserine <=> Phosphatidylethanolamine + CO2 (R02055, EC 4.1.1.65). Catalysed by phosphatidylserine decarboxylase: pisd (130229670).
* Choline => Acetylcholine. Acetyl-CoA + Choline <=> CoA + Acetylcholine (R01023, EC 2.3.1.6). Catalysed by choline O-acetyltransferase: chata (130239968).
* Acetylcholine => Choline. Acetylcholine + H2O <=> Choline + Acetate (R01026, EC 3.1.1.7). Catalysed by acetylcholinesterase: ache (130231894).
* Choline phosphate => Choline. Choline phosphate + H2O <=> Choline + Orthophosphate (R06871, EC 3.1.3.75). Catalysed by phosphoethanolamine/phosphocholine phosphatase: phospho1 (130218185).
* Phosphatidylcholine => Phosphatidate. Phosphatidylcholine + H2O <=> Phosphatidate + Choline (R01310, EC 3.1.4.4). Catalysed by phospholipase D1/2: pld1b (130218091), pld2 (130229490), si:ch211-168k14.2 (130235086), pld1a (130243716); phospholipase D3/4: pld3 (130245471).
* Phosphatidate => 1,2-Diacyl-sn-glycerol. Phosphatidate + H2O <=> 1,2-Diacyl-sn-glycerol + Orthophosphate (R02239, EC 3.1.3.4). Catalysed by phospholipid phosphatase: plpp3 (130213675), plpp2a (130213921), plpp2b (130216283), ppap2d (130221644), plpp1b (130233939), plpp1a (130236302); phosphatidate phosphatase LPIN: zgc:123305 (130230366), lpin1a (130244188), lpin2 (130244607), lpin1b (130248145); diacylglycerol diphosphate phosphatase / phosphatidate phosphatase: plpp4 (130239292).
* 1,2-Diacyl-sn-glycerol => Phosphatidate. ATP + 1,2-Diacyl-sn-glycerol <=> ADP + Phosphatidate (R02240, EC 2.7.1.107). Catalysed by diacylglycerol kinase (ATP): dgkaa (130217040), dgkzb (130219329), dgki (130223359), dgke (130230716), si:dkey-172j4.3 (130231837), dgkza (130232141), dgkh (130234718), dgkg (130234898), dgkab (130237659), 130241275, 130241817, dgkb (130242342).
* Phosphatidylcholine => 1-Acyl-sn-glycero-3-phosphocholine. Phosphatidylcholine + H2O <=> 1-Acyl-sn-glycero-3-phosphocholine + Fatty acid (R01315, EC 3.1.1.4). Catalysed by secretory phospholipase A2: pla2g10 (130219335), 130233330, pla2g3 (130236471), pla2g12b (130239528); phospholipase B1, membrane-associated: plb1 (130244859); cytosolic phospholipase A2: zgc:101699 (130228779), si:ch73-55i23.1 (130228780), pla2g4cl1 (130229896), pla2g4aa (130242507), pla2g4f.1 (130244438), pla2g4f.2 (130244439), pla2g4ab (130247872); calcium-independent phospholipase A2: pla2g6 (130215947).
* 1-Acyl-sn-glycero-3-phosphocholine => Phosphatidylcholine. Acyl-CoA + 1-Acyl-sn-glycero-3-phosphocholine <=> CoA + Phosphatidylcholine (R01318, EC 2.3.1.23). Catalysed by lysophospholipid acyltransferase: lpcat4 (130231522); lysophospholipid acyltransferase 5: lpcat3 (130243352).
* 1-Acyl-sn-glycero-3-phosphocholine => sn-Glycero-3-phosphocholine. 1-Acyl-sn-glycero-3-phosphocholine + H2O <=> sn-Glycero-3-phosphocholine + Fatty acid (R02746, EC 3.1.1.5). Catalysed by lysophospholipase III: pla2g15 (130219184); phospholipase B1, membrane-associated: plb1; lysophospholipid hydrolase: pnpla7a (130214299), pnpla6 (130226863), pnpla7b (130229123).
* sn-Glycero-3-phosphocholine => sn-Glycerol 3-phosphate + Choline. sn-Glycero-3-phosphocholine + H2O <=> Choline + sn-Glycerol 3-phosphate (R01030, EC 3.1.4.2). Catalysed by glycerophosphocholine phosphodiesterase GPCPD1: gpcpd1 (130213737); glycerophosphocholine phosphodiesterase: gdpd5b (130242407).
* sn-Glycerol 3-phosphate <=> Glycerone phosphate. sn-Glycerol 3-phosphate + NAD+ <=> Glycerone phosphate + NADH + H+ (R00842, EC 1.1.1.8). Catalysed by glycerol-3-phosphate dehydrogenase (NAD+): gpd1b (130216269), gpd1a (130233865), gpd1l (130242965), gpd1c (130246219).
* Glycerone phosphate => Acylglycerone phosphate. Acyl-CoA + Glycerone phosphate <=> CoA + Acylglycerone phosphate (R01013, EC 2.3.1.42). Catalysed by glyceronephosphate O-acyltransferase: gnpat2 (130213643), gnpat (130247696).
* 1-Acyl-sn-glycerol 3-phosphate => Phosphatidate. Phosphatidate + CoA <=> 1-Acyl-sn-glycerol 3-phosphate + Acyl-CoA (R02241, EC 2.3.1.51). Catalysed by lysocardiolipin and lysophospholipid acyltransferase: lclat1 (130239597); lysophosphatidic acid acyltransferase / lysophosphatidylinositol acyltransferase: agpat3 (130226503), agpat4 (130239660); lysophosphatidiate acyltransferase: agpat5 (130239268).
* sn-Glycerol 3-phosphate <=> Glycerone phosphate. sn-Glycerol 3-phosphate + FAD <=> Glycerone phosphate + FADH2 (R00848, EC 1.1.5.3). Catalysed by glycerol-3-phosphate dehydrogenase: gpd2 (130230554).
* CDP-glycerol => sn-Glycerol 3-phosphate. CDP-glycerol + H2O <=> CMP + sn-Glycerol 3-phosphate (R00855, EC 3.6.1.16). Catalysed by manganese-dependent ADP-ribose/CDP-alcohol diphosphatase: adprm (130238247).
* 2-Acyl-sn-glycero-3-phosphocholine => sn-Glycero-3-phosphocholine. 2-Acyl-sn-glycero-3-phosphocholine + H2O <=> sn-Glycero-3-phosphocholine + Fatty acid (R02747, EC 3.1.1.5). Catalysed by phospholipase B1, membrane-associated: plb1; lysophospholipid hydrolase: pnpla7a, pnpla6, pnpla7b.
* Phosphatidylethanolamine => Phosphatidate. Phosphatidylethanolamine + H2O <=> Ethanolamine + Phosphatidate (R02051, EC 3.1.4.4). Catalysed by phospholipase D1/2: pld1b, pld2, si:ch211-168k14.2, pld1a; phospholipase D3/4: pld3.
* Phosphatidylethanolamine => Ethanolamine phosphate + 1,2-Diacyl-sn-glycerol. Phosphatidylethanolamine + H2O <=> 1,2-Diacyl-sn-glycerol + Ethanolamine phosphate (R02052, EC 3.1.4.62). Catalysed by sphingomyelin synthase / ceramide phosphoethanolamine synthase / phosphatidylethanolamine phospholipase C: sgms2a (130235621), sgms1b (130238664), sgms1a (130244443); ceramide phosphoethanolamine synthase / phosphatidylethanolamine phospholipase C: 130238555, samd8a (130244650).
* Ethanolamine phosphate => Acetaldehyde. Ethanolamine phosphate + H2O <=> Acetaldehyde + Ammonia + Orthophosphate (R00748, EC 4.2.3.2). Catalysed by ethanolamine-phosphate phospho-lyase: etnppl (130232382).
* Ethanolamine phosphate => Ethanolamine. Ethanolamine phosphate + H2O <=> Ethanolamine + Orthophosphate (R06870, EC 3.1.3.75). Catalysed by phosphoethanolamine/phosphocholine phosphatase: phospho1.
* Phosphatidylethanolamine => 1-Acyl-sn-glycero-3-phosphoethanolamine. Phosphatidylethanolamine + H2O <=> 1-Acyl-sn-glycero-3-phosphoethanolamine + Fatty acid (R02053, EC 3.1.1.4). Catalysed by secretory phospholipase A2: pla2g10, 130233330, pla2g3, pla2g12b; phospholipase B1, membrane-associated: plb1; cytosolic phospholipase A2: zgc:101699, si:ch73-55i23.1, pla2g4cl1, pla2g4aa, pla2g4f.1, pla2g4f.2, pla2g4ab; calcium-independent phospholipase A2: pla2g6.
* 1-Acyl-sn-glycero-3-phosphoethanolamine => sn-Glycero-3-phosphoethanolamine. 1-Acyl-sn-glycero-3-phosphoethanolamine + H2O <=> Fatty acid + sn-Glycero-3-phosphoethanolamine (R03416, EC 3.1.1.5). Catalysed by phospholipase B1, membrane-associated: plb1; lysophospholipid hydrolase: pnpla7a, pnpla6, pnpla7b.
* sn-Glycero-3-phosphoethanolamine => Ethanolamine + sn-Glycerol 3-phosphate. sn-Glycero-3-phosphoethanolamine + H2O <=> Ethanolamine + sn-Glycerol 3-phosphate (R01470, EC 3.1.4.2). Catalysed by glycerophosphocholine phosphodiesterase GPCPD1: gpcpd1; glycerophosphocholine phosphodiesterase: gdpd5b.
* 1-Acyl-sn-glycero-3-phosphoethanolamine => Phosphatidylethanolamine. Phosphatidylethanolamine + CoA <=> 1-Acyl-sn-glycero-3-phosphoethanolamine + Acyl-CoA (R04480, EC 2.3.1.23). Catalysed by lysophospholipid acyltransferase: lpcat4; lysophospholipid acyltransferase 5: lpcat3.
* 2-Acyl-sn-glycero-3-phosphoethanolamine => sn-Glycero-3-phosphoethanolamine. 2-Acyl-sn-glycero-3-phosphoethanolamine + H2O <=> Fatty acid + sn-Glycero-3-phosphoethanolamine (R03417, EC 3.1.1.5). Catalysed by phospholipase B1, membrane-associated: plb1; lysophospholipid hydrolase: pnpla7a, pnpla6, pnpla7b.
* CDP-diacylglycerol => Phosphatidylglycerophosphate. CDP-diacylglycerol + sn-Glycerol 3-phosphate <=> CMP + Phosphatidylglycerophosphate (R01801, EC 2.7.8.5). Catalysed by CDP-diacylglycerol---glycerol-3-phosphate 3-phosphatidyltransferase: 130238476.
* CDP-diacylglycerol + Phosphatidylglycerol => Cardiolipin. Phosphatidylglycerol + CDP-diacylglycerol <=> Cardiolipin + CMP (R02030, EC 2.7.8.41). Catalysed by cardiolipin synthase (CMP-forming): crls1 (130244597).
* Monolysocardiolipin => Cardiolipin. Acyl-CoA + Monolysocardiolipin <=> CoA + Cardiolipin (R09037, EC 2.3.1.-). Catalysed by lysocardiolipin and lysophospholipid acyltransferase: lclat1.
* CDP-diacylglycerol => 1-Phosphatidyl-D-myo-inositol. CDP-diacylglycerol + myo-Inositol <=> CMP + 1-Phosphatidyl-D-myo-inositol (R01802, EC 2.7.8.11). Catalysed by CDP-diacylglycerol--inositol 3-phosphatidyltransferase: cdipt (130221039).
* 1-Acylglycerophosphoinositol => 1-Phosphatidyl-D-myo-inositol. Acyl-CoA + 1-Acylglycerophosphoinositol <=> CoA + 1-Phosphatidyl-D-myo-inositol (R09034, EC 2.3.1.-). Catalysed by lysocardiolipin and lysophospholipid acyltransferase: lclat1; lysophospholipid acyltransferase 7: mboat7 (130243718); lysophosphatidic acid acyltransferase / lysophosphatidylinositol acyltransferase: agpat3, agpat4.
* 1-Acyl-sn-glycero-3-phosphoserine => Phosphatidylserine. Acyl-CoA + 1-Acyl-sn-glycero-3-phosphoserine <=> CoA + Phosphatidylserine (R09035, EC 2.3.1.-). Catalysed by lysophospholipid acyltransferase: lpcat4; lysophospholipid acyltransferase 5: lpcat3.
* 1-Acyl-sn-glycero-3-phosphoglycerol => Phosphatidylglycerol. Acyl-CoA + 1-Acyl-sn-glycero-3-phosphoglycerol <=> CoA + Phosphatidylglycerol (R09036, EC 2.3.1.-). Catalysed by lysophospholipid acyltransferase: lpcat4; lysocardiolipin and lysophospholipid acyltransferase: lclat1; lysophosphatidylglycerol acyltransferase 1: lpgat1 (130247808).

Modules complete in this genome
* Phosphatidylcholine (PC) biosynthesis, choline => PC (M00090)
* Phosphatidylethanolamine (PE) biosynthesis, ethanolamine => PE (M00092)
